Pathway: ABC transporters - Candidatus Malacoplasma girerdii
KEGG pathway mgj02010
Organism: Candidatus Malacoplasma girerdii (Prokaryotes > Bacteria > Mycoplasmatota > Malacoplasma)
Genes are placed on KEGG's reference pathway by orthology. The organism may not use every step.
Only part of this genome's gene assignments is listed here.
Class: Environmental Information Processing > Membrane transport

The ATP-binding cassette (ABC) transporters form one of the largest known protein families, and are widespread in bacteria, archaea, and eukaryotes. They couple ATP hydrolysis to active transport of a wide variety of substrates such as ions, sugars, lipids, sterols, peptides, proteins, and drugs. The structure of a prokaryotic ABC transporter usually consists of three components; typically two integral membrane proteins each having six transmembrane segments, two peripheral proteins that bind and hydrolyze ATP, and a periplasmic (or lipoprotein) substrate-binding protein. Many of the genes for the three components form operons as in fact observed in many bacterial and archaeal genomes. On the other hand, in a typical eukaryotic ABC transporter, the membrane spanning protein and the ATP-binding protein are fused, forming a multi-domain protein with the membrane-spanning domain (MSD) and the nucleotide-binding domain (NBD).

Interactions and regulation (reference wiring, genes placed by orthology)
Key: -> activation, -| inhibition, => induced expression, =| repressed expression, --- binding, -+- dissociation, ..> indirect effect, -/- lost interaction, ... state change.
Orthophosphate is linked to the complex of ptsB + ptsA + ptsS (relation type not given)
Spermidine/Putrescine is linked to the complex of potA + potB + potC + potD (relation type not given)
Adenosine/Inosine/Uridine is linked to the complex of MGM1_3090 [bmpA] + MGM1_3060 [nupC] + MGM1_3080 [nupA] + MGM1_3070 [nupB] (relation type not given)
Biotin is linked to the complex of MGM1_3390 [ecfT] + MGM1_3420 [ecfA1] + MGM1_3400 [ecfA2] (relation type not given)

Genes
ptsB (MGM1_5260): phosphate transport system ATP-binding protein [K02036; EC 7.3.2.1]
ptsA (MGM1_5270): phosphate transport system permease protein [K02037, K02038]
ptsS (MGM1_5280): phosphate transport system substrate-binding protein [K02040]
MGM1_3090: basic membrane protein A and related proteins [K07335]
potD (MGM1_1660): spermidine/putrescine transport system substrate-binding protein [K11069]
potC (MGM1_1670): spermidine/putrescine transport system permease protein [K11070]
potB (MGM1_1680): spermidine/putrescine transport system permease protein [K11071]
potA (MGM1_1690): spermidine/putrescine transport system ATP-binding protein [K11072; EC 7.6.2.11]
MGM1_3390: energy-coupling factor transport system permease protein [K16785]
MGM1_3420: energy-coupling factor transport system ATP-binding protein [K16786; EC 7.-.-.-]
MGM1_3400: energy-coupling factor transport system ATP-binding protein [K16787; EC 7.-.-.-]
MGM1_2920: ATP-binding cassette, subfamily B, multidrug efflux pump [K18887]
MGM1_2930: ATP-binding cassette, subfamily B, multidrug efflux pump [K18888]
MGM1_3070: general nucleoside transport system permease protein [K23535]
MGM1_3060: general nucleoside transport system permease protein [K23536]
MGM1_3080: general nucleoside transport system ATP-binding protein [K23537]
